MapMan bin: Lipid metabolism > fatty acid biosynthesis > acetyl-CoA generation > plastidial pyruvate dehydrogenase complex > dihydrolipoamide acetyltransferase component E2
Species: Lolium perenne
Database: MapMan bin assignment (PLAZA 5.0)
Identifier: 5.1.2.2.2
Parent bin: Lipid metabolism > fatty acid biosynthesis > acetyl-CoA generation > plastidial pyruvate dehydrogenase complex

Genes assigned to this bin (3):
- V3.Lp_chr5_0G12632
- V3.Lp_chr5_0G6794
- V3.Lp_chr7_0.1G5578
